Valine, leucine and isoleucine degradation - Pseudomyrmex gracilis (graceful twig ant)
KEGG pathway pgc00280
Organism: Pseudomyrmex gracilis (graceful twig ant) (Eukaryotes > Animals > Insects > Hymenoptera)
The steps and any description are KEGG's general ones. This genome's genes are matched to them by orthology.
Class: Metabolism > Amino acid metabolism

## Leucine degradation, leucine => acetoacetate + acetyl-CoA (module M00036, complete in this genome)
1. L-Leucine <=> 4-Methyl-2-oxopentanoate. L-Leucine + 2-Oxoglutarate <=> 4-Methyl-2-oxopentanoate + L-Glutamate (R01090, EC 2.6.1.42). Catalysed by branched-chain amino acid aminotransferase: Bcat (109853236).
2. 4-Methyl-2-oxopentanoate + Enzyme N6-(lipoyl)lysine => [Dihydrolipoyllysine-residue (2-methylpropanoyl)transferase] S-(3-methylbutanoyl)dihydrolipoyllysine. 4-Methyl-2-oxopentanoate + Thiamin diphosphate <=> 3-Methyl-1-hydroxybutyl-ThPP + CO2 (R07601, EC 1.2.4.4). Catalysed by 2-oxoisovalerate dehydrogenase E1 component subunit alpha: BckdhA (109857306); 2-oxoisovalerate dehydrogenase E1 component subunit beta: BckdhB (109858256). Then: 3-Methyl-1-hydroxybutyl-ThPP + Enzyme N6-(lipoyl)lysine <=> [Dihydrolipoyllysine-residue (2-methylpropanoyl)transferase] S-(3-methylbutanoyl)dihydrolipoyllysine + Thiamin diphosphate (R07602, EC 1.2.4.4). Catalysed by 2-oxoisovalerate dehydrogenase E1 component subunit alpha: BckdhA; 2-oxoisovalerate dehydrogenase E1 component subunit beta: BckdhB.
3. [Dihydrolipoyllysine-residue (2-methylpropanoyl)transferase] S-(3-methylbutanoyl)dihydrolipoyllysine => 3-Methylbutanoyl-CoA + Enzyme N6-(dihydrolipoyl)lysine. 3-Methylbutanoyl-CoA + Enzyme N6-(dihydrolipoyl)lysine <=> CoA + [Dihydrolipoyllysine-residue (2-methylpropanoyl)transferase] S-(3-methylbutanoyl)dihydrolipoyllysine (R04097, EC 2.3.1.168). Catalysed by 2-oxoisovalerate dehydrogenase E2 component (dihydrolipoyl transacylase): Dbct (109855124).
4. Enzyme N6-(dihydrolipoyl)lysine => Enzyme N6-(lipoyl)lysine. Enzyme N6-(dihydrolipoyl)lysine + NAD+ <=> Enzyme N6-(lipoyl)lysine + NADH + H+ (R07618, EC 1.8.1.4). Catalysed by dihydrolipoyl dehydrogenase: 109851652.
5. From the product of step 3: 3-Methylbutanoyl-CoA => 3-Methylcrotonyl-CoA. 3-Methylbutanoyl-CoA + FAD <=> 3-Methylcrotonyl-CoA + FADH2 (R04095, EC 1.3.8.4, 1.3.8.7). Catalysed by acyl-CoA dehydrogenase: Mcad (109859835); isovaleryl-CoA dehydrogenase: 109851914.
6. 3-Methylcrotonyl-CoA => 3-Methylglutaconyl-CoA. ATP + 3-Methylcrotonyl-CoA + HCO3- <=> ADP + Orthophosphate + 3-Methylglutaconyl-CoA (R04138, EC 6.4.1.4). Catalysed by 3-methylcrotonyl-CoA carboxylase alpha subunit: Mccc1 (109857011); 3-methylcrotonyl-CoA carboxylase beta subunit: Mccc2 (109853517).
7. 3-Methylglutaconyl-CoA <=> (S)-3-Hydroxy-3-methylglutaryl-CoA. (S)-3-Hydroxy-3-methylglutaryl-CoA <=> 3-Methylglutaconyl-CoA + H2O (R02085, EC 4.2.1.18). Catalysed by methylglutaconyl-CoA hydratase: 109858426.
8. (S)-3-Hydroxy-3-methylglutaryl-CoA => Acetoacetate. (S)-3-Hydroxy-3-methylglutaryl-CoA <=> Acetyl-CoA + Acetoacetate (R01360, EC 4.1.3.4). Catalysed by hydroxymethylglutaryl-CoA lyase: Hmgcl (109855990).

## Further reactions
* 3-Methyl-2-oxobutanoic acid + Thiamin diphosphate => 2-Methyl-1-hydroxypropyl-ThPP. 3-Methyl-2-oxobutanoic acid + Thiamin diphosphate <=> 2-Methyl-1-hydroxypropyl-ThPP + CO2 (R07599, EC 1.2.4.4). Catalysed by 2-oxoisovalerate dehydrogenase E1 component subunit alpha: BckdhA; 2-oxoisovalerate dehydrogenase E1 component subunit beta: BckdhB.
* 2-Methyl-1-hydroxypropyl-ThPP + Enzyme N6-(lipoyl)lysine <=> [Dihydrolipoyllysine-residue (2-methylpropanoyl)transferase] S-(2-methylpropanoyl)dihydrolipoyllysine + Thiamin diphosphate (R07600, EC 1.2.4.4). Catalysed by 2-oxoisovalerate dehydrogenase E1 component subunit alpha: BckdhA; 2-oxoisovalerate dehydrogenase E1 component subunit beta: BckdhB.
* (S)-3-Methyl-2-oxopentanoic acid + Thiamin diphosphate => 2-Methyl-1-hydroxybutyl-ThPP. (S)-3-Methyl-2-oxopentanoic acid + Thiamin diphosphate <=> 2-Methyl-1-hydroxybutyl-ThPP + CO2 (R07603, EC 1.2.4.4). Catalysed by 2-oxoisovalerate dehydrogenase E1 component subunit alpha: BckdhA; 2-oxoisovalerate dehydrogenase E1 component subunit beta: BckdhB.
* Enzyme N6-(lipoyl)lysine + 2-Methyl-1-hydroxybutyl-ThPP => [Dihydrolipoyllysine-residue (2-methylpropanoyl)transferase] S-(2-methylbutanoyl)dihydrolipoyllysine + Thiamin diphosphate. 2-Methyl-1-hydroxybutyl-ThPP + Enzyme N6-(lipoyl)lysine <=> [Dihydrolipoyllysine-residue (2-methylpropanoyl)transferase] S-(2-methylbutanoyl)dihydrolipoyllysine + Thiamin diphosphate (R07604, EC 1.2.4.4). Catalysed by 2-oxoisovalerate dehydrogenase E1 component subunit alpha: BckdhA; 2-oxoisovalerate dehydrogenase E1 component subunit beta: BckdhB.
* [Dihydrolipoyllysine-residue (2-methylpropanoyl)transferase] S-(2-methylbutanoyl)dihydrolipoyllysine => (S)-2-Methylbutanoyl-CoA + Enzyme N6-(dihydrolipoyl)lysine. (S)-2-Methylbutanoyl-CoA + Enzyme N6-(dihydrolipoyl)lysine <=> CoA + [Dihydrolipoyllysine-residue (2-methylpropanoyl)transferase] S-(2-methylbutanoyl)dihydrolipoyllysine (R03174, EC 2.3.1.168). Catalysed by 2-oxoisovalerate dehydrogenase E2 component (dihydrolipoyl transacylase): Dbct.
* (S)-2-Methylbutanoyl-CoA => 2-Methylbut-2-enoyl-CoA. (S)-2-Methylbutanoyl-CoA + Acceptor <=> 2-Methylbut-2-enoyl-CoA + Reduced acceptor (R03172, EC 1.3.8.1, 1.3.8.5, 1.3.8.7). Catalysed by butyryl-CoA dehydrogenase: Arc42 (109856861); acyl-CoA dehydrogenase: Mcad; short-chain 2-methylacyl-CoA dehydrogenase: 109859061.
* 2-Methylbut-2-enoyl-CoA => (2S,3S)-3-Hydroxy-2-methylbutanoyl-CoA. (2S,3S)-3-Hydroxy-2-methylbutanoyl-CoA <=> 2-Methylbut-2-enoyl-CoA + H2O (R04204, EC 4.2.1.17). Catalysed by enoyl-CoA hydratase: Echs1 (109861597); enoyl-CoA hydratase / long-chain 3-hydroxyacyl-CoA dehydrogenase: Mtpalpha (109863893).
* (2S,3S)-3-Hydroxy-2-methylbutanoyl-CoA <=> 2-Methylacetoacetyl-CoA. (2S,3S)-3-Hydroxy-2-methylbutanoyl-CoA + NAD+ <=> 2-Methylacetoacetyl-CoA + NADH + H+ (R04203, EC 1.1.1.178, 1.1.1.35). Catalysed by 3-hydroxyacyl-CoA dehydrogenase / 3-hydroxy-2-methylbutyryl-CoA dehydrogenase: scu (109854144).
* 2-Methylacetoacetyl-CoA => Propanoyl-CoA + Acetyl-CoA. Propanoyl-CoA + Acetyl-CoA <=> CoA + 2-Methylacetoacetyl-CoA (R00927, EC 2.3.1.16). Catalysed by acetyl-CoA acyltransferase 2: yip2 (109853588); acetyl-CoA acyltransferase: Mtpbeta (109854889).
* Acetyl-CoA <=> Acetoacetyl-CoA. 2 Acetyl-CoA <=> CoA + Acetoacetyl-CoA (R00238, EC 2.3.1.16, 2.3.1.9). Catalysed by acetyl-CoA C-acetyltransferase: Acat2 (109853444), Acat1 (109864185); acetyl-CoA acyltransferase 2: yip2; acetyl-CoA acyltransferase: Mtpbeta.
* Acetyl-CoA + Acetoacetyl-CoA => (S)-3-Hydroxy-3-methylglutaryl-CoA. (S)-3-Hydroxy-3-methylglutaryl-CoA + CoA <=> Acetyl-CoA + H2O + Acetoacetyl-CoA (R01978, EC 2.3.3.10). Catalysed by hydroxymethylglutaryl-CoA synthase: Hmgs (109857747).
* [Dihydrolipoyllysine-residue (2-methylpropanoyl)transferase] S-(2-methylpropanoyl)dihydrolipoyllysine => 2-Methylpropanoyl-CoA + Enzyme N6-(dihydrolipoyl)lysine. 2-Methylpropanoyl-CoA + Enzyme N6-(dihydrolipoyl)lysine <=> CoA + [Dihydrolipoyllysine-residue (2-methylpropanoyl)transferase] S-(2-methylpropanoyl)dihydrolipoyllysine (R02662, EC 2.3.1.168). Catalysed by 2-oxoisovalerate dehydrogenase E2 component (dihydrolipoyl transacylase): Dbct.
* 2-Methylpropanoyl-CoA => 2-Methylprop-2-enoyl-CoA. 2-Methylpropanoyl-CoA + Acceptor <=> 2-Methylprop-2-enoyl-CoA + Reduced acceptor (R02661, EC 1.3.8.1, 1.3.8.5, 1.3.8.7). Catalysed by butyryl-CoA dehydrogenase: Arc42; acyl-CoA dehydrogenase: Mcad; short-chain 2-methylacyl-CoA dehydrogenase: 109859061.
* 2-Methylprop-2-enoyl-CoA => (S)-3-Hydroxyisobutyryl-CoA. 2-Methylprop-2-enoyl-CoA + H2O <=> (S)-3-Hydroxyisobutyryl-CoA (R04224, EC 4.2.1.17). Catalysed by enoyl-CoA hydratase: Echs1; enoyl-CoA hydratase / long-chain 3-hydroxyacyl-CoA dehydrogenase: Mtpalpha.
* (S)-3-Hydroxyisobutyryl-CoA => (S)-3-Hydroxyisobutyrate. (S)-3-Hydroxyisobutyryl-CoA + H2O <=> CoA + (S)-3-Hydroxyisobutyrate (R05064, EC 3.1.2.4). Catalysed by 3-hydroxyisobutyryl-CoA hydrolase: Hibch (109853261).
* (S)-3-Hydroxyisobutyrate <=> (S)-Methylmalonate semialdehyde. (S)-3-Hydroxyisobutyrate + NAD+ <=> (S)-Methylmalonate semialdehyde + NADH + H+ (R05066, EC 1.1.1.31). Catalysed by 3-hydroxyisobutyrate/3-hydroxypropionate dehydrogenase: 109856102.
* (S)-Methylmalonate semialdehyde => Methylmalonate. (S)-Methylmalonate semialdehyde + NAD+ + H2O <=> Methylmalonate + NADH + H+ (R03869, EC 1.2.1.3). Catalysed by aldehyde dehydrogenase (NAD+): 109852853, Aldh (109863680); aldehyde dehydrogenase family 7 member A1: Aldh7A1 (109862314).
* 3-Methylcrotonyl-CoA <=> 3-Hydroxyisovaleryl-CoA. 3-Hydroxyisovaleryl-CoA <=> 3-Methylcrotonyl-CoA + H2O (R04137, EC 4.2.1.17). Catalysed by enoyl-CoA hydratase: Echs1; enoyl-CoA hydratase / long-chain 3-hydroxyacyl-CoA dehydrogenase: Mtpalpha.
* Acetoacetate <=> Acetoacetyl-CoA. Succinyl-CoA + Acetoacetate <=> Succinate + Acetoacetyl-CoA (R00410, EC 2.8.3.5). Catalysed by 3-oxoacid CoA-transferase: SCOT (109861269).
* L-Valine <=> 3-Methyl-2-oxobutanoic acid. L-Valine + 2-Oxoglutarate <=> 3-Methyl-2-oxobutanoic acid + L-Glutamate (R01214, EC 2.6.1.42). Catalysed by branched-chain amino acid aminotransferase: Bcat.
* 2-Methyl-3-oxopropanoate => Propanoyl-CoA. 2-Methyl-3-oxopropanoate + CoA + NAD+ <=> Propanoyl-CoA + CO2 + NADH + H+ (R00922, EC 1.2.1.27). Catalysed by malonate-semialdehyde dehydrogenase (acetylating) / methylmalonate-semialdehyde dehydrogenase: 109852535.
* L-Isoleucine <=> (S)-3-Methyl-2-oxopentanoic acid. L-Isoleucine + 2-Oxoglutarate <=> (S)-3-Methyl-2-oxopentanoic acid + L-Glutamate (R02199, EC 2.6.1.42). Catalysed by branched-chain amino acid aminotransferase: Bcat.
* L-3-Aminoisobutanoate <=> (S)-Methylmalonate semialdehyde. L-3-Aminoisobutanoate + 2-Oxoglutarate <=> (S)-Methylmalonate semialdehyde + L-Glutamate (R04188, EC 2.6.1.22). Catalysed by 4-aminobutyrate aminotransferase / (S)-3-amino-2-methylpropionate transaminase: Gabat (109854098).

## Modules complete in this genome
* Leucine degradation, leucine => acetoacetate + acetyl-CoA (M00036)
